MapMan bin: Chromatin organisation > nucleosome remodeling > other chromatin remodeling activities > SSO1653-like group > chromatin remodeling factor (ERCC6)
Species: Brassica rapa
Database: MapMan bin assignment (PLAZA 5.0)
Identifier: 12.4.8.2.3
Parent bin: Chromatin organisation > nucleosome remodeling > other chromatin remodeling activities > SSO1653-like group

Genes assigned to this bin (3):
- BraA09t42158Z
- BraA03t14890Z
- BraA06t26005Z
